Pathway: Pentose phosphate pathway - Micromonospora carbonacea
KEGG pathway mcab00030
Organism: Micromonospora carbonacea (Prokaryotes > Bacteria > Actinomycetota > Micromonospora)
Derived from the reference map by orthology, which does not show that the pathway is active here.
Class: Metabolism > Carbohydrate metabolism

The pentose phosphate pathway is a process of glucose turnover that produces NADPH as reducing equivalents and pentoses as essential parts of nucleotides. There are two different phases in the pathway. One is irreversible oxidative phase in which glucose-6P is converted to ribulose-5P by oxidative decarboxylation, and NADPH is generated. The other is reversible non-oxidative phase in which phosphorylated sugars are interconverted to generate xylulose-5P, ribulose-5P, and ribose-5P. Phosphoribosyl pyrophosphate (PRPP) formed from ribose-5P is an activated compound used in the biosynthesis of histidine and purine/pyrimidine nucleotides. This pathway map also shows the Entner-Doudoroff pathway where 6-P-gluconate is dehydrated and then cleaved into pyruvate and glyceraldehyde-3P.

Pentose phosphate pathway (Pentose phosphate cycle) (module M00004, complete in this genome)
Step 1: beta-D-Glucose 6-phosphate => D-Glucono-1,5-lactone 6-phosphate. beta-D-Glucose 6-phosphate + NADP+ <=> D-Glucono-1,5-lactone 6-phosphate + NADPH + H+ (R02736, EC 1.1.1.363, 1.1.1.49). Catalysed by glucose-6-phosphate 1-dehydrogenase: HXZ27_21935. Alternatively: beta-D-Glucose 6-phosphate + NAD+ <=> D-Glucono-1,5-lactone 6-phosphate + NADH + H+ (R10907, EC 1.1.1.363). Catalysed by glucose-6-phosphate 1-dehydrogenase: HXZ27_21935.
Step 2: D-Glucono-1,5-lactone 6-phosphate => 6-Phospho-D-gluconate. D-Glucono-1,5-lactone 6-phosphate + H2O <=> 6-Phospho-D-gluconate (R02035, EC 3.1.1.31). Catalysed by 6-phosphogluconolactonase: pgl (HXZ27_21945); 6-phosphogluconolactonase: HXZ27_25605.
Step 3: 6-Phospho-D-gluconate => D-Ribulose 5-phosphate. 6-Phospho-D-gluconate + NADP+ <=> D-Ribulose 5-phosphate + CO2 + NADPH + H+ (R01528, EC 1.1.1.44). Catalysed by 6-phosphogluconate dehydrogenase: gnd (HXZ27_00015), gndA (HXZ27_24525). Alternatively: 6-Phospho-D-gluconate + NAD+ <=> D-Ribulose 5-phosphate + CO2 + NADH + H+ (R10221, EC 1.1.1.343). Catalysed by 6-phosphogluconate dehydrogenase: gnd, gndA.
Step 4: D-Ribulose 5-phosphate <=> D-Xylulose 5-phosphate (R01529, EC 5.1.3.1). Catalysed by ribulose-phosphate 3-epimerase: rpe (HXZ27_20465).
Step 5: From the product of step 3: D-Ribulose 5-phosphate <=> D-Ribose 5-phosphate. D-Ribose 5-phosphate <=> D-Ribulose 5-phosphate (R01056, EC 5.3.1.6). Catalysed by ribose 5-phosphate isomerase B: HXZ27_24985.
Step 6: D-Ribose 5-phosphate + D-Xylulose 5-phosphate <=> Sedoheptulose 7-phosphate + D-Glyceraldehyde 3-phosphate. Sedoheptulose 7-phosphate + D-Glyceraldehyde 3-phosphate <=> D-Ribose 5-phosphate + D-Xylulose 5-phosphate (R01641, EC 2.2.1.1). Catalysed by transketolase: HXZ27_10440, HXZ27_10445, HXZ27_21920.
Step 7: Sedoheptulose 7-phosphate + D-Glyceraldehyde 3-phosphate <=> D-Erythrose 4-phosphate + D-Fructose 6-phosphate (R08575, EC 2.2.1.2). Catalysed by transaldolase: tal (HXZ27_21925).
Step 8: D-Erythrose 4-phosphate + D-Xylulose 5-phosphate <=> D-Fructose 6-phosphate + D-Glyceraldehyde 3-phosphate. D-Fructose 6-phosphate + D-Glyceraldehyde 3-phosphate <=> D-Erythrose 4-phosphate + D-Xylulose 5-phosphate (R01067, EC 2.2.1.1). Catalysed by transketolase: HXZ27_10440, HXZ27_10445, HXZ27_21920.
Step 9: D-Fructose 6-phosphate <=> alpha-D-Glucose 6-phosphate. alpha-D-Glucose 6-phosphate <=> D-Fructose 6-phosphate (R13199, EC 5.3.1.9). Catalysed by glucose-6-phosphate isomerase: pgi (HXZ27_14135), HXZ27_21930; glucose/mannose-6-phosphate isomerase: HXZ27_06485.
Step 10: alpha-D-Glucose 6-phosphate <=> beta-D-Glucose 6-phosphate (R02739, EC 5.3.1.9). Catalysed by glucose-6-phosphate isomerase: pgi, HXZ27_21930; glucose/mannose-6-phosphate isomerase: HXZ27_06485.

Formaldehyde assimilation, ribulose monophosphate pathway (module M00345, partly present)
Step 1: D-Ribulose 5-phosphate + Formaldehyde <=> D-arabino-Hex-3-ulose 6-phosphate. Reaction R05338. No gene is listed for this step.
Step 2: D-arabino-Hex-3-ulose 6-phosphate <=> D-Fructose 6-phosphate. Reaction R05339. No gene is listed for this step.
Step 3: D-Fructose 6-phosphate => D-Fructose 1,6-bisphosphate. ATP + D-Fructose 6-phosphate <=> ADP + D-Fructose 1,6-bisphosphate (R00756, EC 2.7.1.11). Catalysed by ATP-dependent phosphofructokinase / diphosphate-dependent phosphofructokinase: HXZ27_22940.
Step 4: D-Fructose 1,6-bisphosphate <=> D-Glyceraldehyde 3-phosphate. D-Fructose 1,6-bisphosphate <=> Glycerone phosphate + D-Glyceraldehyde 3-phosphate (R01068, EC 4.1.2.13). Catalysed by fructose-bisphosphate aldolase, class II: fbaA (HXZ27_00695), HXZ27_10135; fructose-bisphosphate aldolase, class I: HXZ27_13400.

Further reactions
  2-Dehydro-3-deoxy-6-phospho-D-gluconate <=> D-Glyceraldehyde 3-phosphate + Pyruvate (R05605, EC 4.1.2.14). Catalysed by 2-dehydro-3-deoxyphosphogluconate aldolase / (4S)-4-hydroxy-2-oxoglutarate aldolase: HXZ27_14465.
  D-Ribose 5-phosphate <=> 5-Phospho-alpha-D-ribose 1-diphosphate. ATP + D-Ribose 5-phosphate <=> AMP + 5-Phospho-alpha-D-ribose 1-diphosphate (R01049, EC 2.7.6.1). Catalysed by ribose-phosphate pyrophosphokinase: HXZ27_04685.
  2-Dehydro-3-deoxy-D-gluconate => 2-Dehydro-3-deoxy-6-phospho-D-gluconate. ATP + 2-Dehydro-3-deoxy-D-gluconate <=> ADP + 2-Dehydro-3-deoxy-6-phospho-D-gluconate (R01541, EC 2.7.1.45). Catalysed by 2-dehydro-3-deoxygluconokinase: HXZ27_14460.
  D-Xylulose 5-phosphate => D-Glyceraldehyde 3-phosphate. D-Xylulose 5-phosphate + Orthophosphate <=> Acetyl phosphate + D-Glyceraldehyde 3-phosphate + H2O (R01621, EC 4.1.2.9). Catalysed by xylulose-5-phosphate/fructose-6-phosphate phosphoketolase: HXZ27_09820.
  D-Fructose 6-phosphate <=> D-Fructose 1,6-bisphosphate. Diphosphate + D-Fructose 6-phosphate <=> Orthophosphate + D-Fructose 1,6-bisphosphate (R00764, EC 2.7.1.90). Catalysed by ATP-dependent phosphofructokinase / diphosphate-dependent phosphofructokinase: HXZ27_22940.
  D-Fructose 1,6-bisphosphate => D-Fructose 6-phosphate. D-Fructose 1,6-bisphosphate + H2O <=> D-Fructose 6-phosphate + Orthophosphate (R00762, EC 3.1.3.11). Catalysed by fructose-1,6-bisphosphatase II: glpX (HXZ27_05210).
  alpha-D-Glucose 6-phosphate <=> beta-D-Fructose 6-phosphate (R02740, EC 5.3.1.9). Catalysed by glucose-6-phosphate isomerase: pgi, HXZ27_21930; glucose/mannose-6-phosphate isomerase: HXZ27_06485.
  D-Gluconic acid => 6-Phospho-D-gluconate. ATP + D-Gluconic acid <=> ADP + 6-Phospho-D-gluconate (R01737, EC 2.7.1.12). Catalysed by gluconokinase: HXZ27_21230.
  D-Glucono-1,5-lactone => D-Gluconic acid. D-Glucono-1,5-lactone + H2O <=> D-Gluconic acid (R01519, EC 3.1.1.17). Catalysed by gluconolactonase: HXZ27_30145.
  D-Ribose <=> D-Ribose 5-phosphate. ATP + D-Ribose <=> ADP + D-Ribose 5-phosphate (R01051, EC 2.7.1.15). Catalysed by ribokinase: HXZ27_07390, HXZ27_13035, HXZ27_14910, HXZ27_17955.
  alpha-D-Ribose 1-phosphate <=> D-Ribose 5-phosphate (R01057, EC 5.4.2.2). Catalysed by phosphoglucomutase: HXZ27_10995.
  beta-D-Glucose <=> D-Glucono-1,5-lactone. beta-D-Glucose + NAD+ <=> D-Glucono-1,5-lactone + NADH + H+ (R01520, EC 1.1.1.47). Catalysed by glucose 1-dehydrogenase: HXZ27_11415.
  beta-D-Glucose <=> D-Glucono-1,5-lactone. beta-D-Glucose + NADP+ <=> D-Glucono-1,5-lactone + NADPH + H+ (R01521, EC 1.1.1.47). Catalysed by glucose 1-dehydrogenase: HXZ27_11415.
  2-Deoxy-D-ribose 5-phosphate <=> D-Glyceraldehyde 3-phosphate. 2-Deoxy-D-ribose 5-phosphate <=> D-Glyceraldehyde 3-phosphate + Acetaldehyde (R01066, EC 4.1.2.4). Catalysed by deoxyribose-phosphate aldolase: deoC (HXZ27_04900), deoC (HXZ27_14935).
  Deoxyribose <=> 2-Deoxy-D-ribose 5-phosphate. 2-Deoxy-D-ribose 5-phosphate + ADP <=> Deoxyribose + ATP (R02750, EC 2.7.1.15). Catalysed by ribokinase: HXZ27_07390, HXZ27_13035, HXZ27_14910, HXZ27_17955.

Other genes on the map
  HXZ27_27890: glucose 1-dehydrogenase [K22969; EC 1.1.1.47]

Compounds on the reference map, across all species
Pyruvate; D-Glucose; D-Fructose 6-phosphate; D-Ribose 5-phosphate; D-Glyceraldehyde 3-phosphate; 5-Phospho-alpha-D-ribose 1-diphosphate; D-Ribose; 3-Phospho-D-glycerate; D-Glucono-1,5-lactone; D-Ribulose 5-phosphate; 2-Dehydro-3-deoxy-D-gluconate; beta-D-Glucose; D-Xylulose 5-phosphate; D-Gluconic acid; D-Glycerate; D-Erythrose 4-phosphate; 6-Phospho-D-gluconate; D-Fructose 1,6-bisphosphate; D-Glyceraldehyde; alpha-D-Ribose 1-phosphate; 2-Phospho-D-glycerate; alpha-D-Glucose 6-phosphate; 2-Deoxy-D-ribose 1-phosphate; 2-Deoxy-D-ribose 5-phosphate; D-Ribose 1,5-bisphosphate; beta-D-Glucose 6-phosphate; D-Ribulose 1,5-bisphosphate; 6-Phospho-2-dehydro-D-gluconate; D-Glucono-1,5-lactone 6-phosphate; Deoxyribose; Sedoheptulose; 2-Amino-2-deoxy-D-gluconate; 2-Dehydro-3-deoxy-6-phospho-D-gluconate; Sedoheptulose 7-phosphate; D-arabino-Hex-3-ulose 6-phosphate; 2-Keto-D-gluconic acid; D-Glucosaminate-6-phosphate

Modules complete in this genome
  Glucuronate degradation, glucuronate => pyruvate + glyceraldehyde-3P (M00061)
  Pentose phosphate pathway (Pentose phosphate cycle) (M00004)
  PRPP biosynthesis, ribose-5P => PRPP (M00005)
  Pentose phosphate pathway, oxidative phase, glucose-6P => ribulose-5P (M00006)
  Pentose phosphate pathway, non-oxidative phase, fructose-6P => ribose-5P (M00007)

Related pathways
  Glycolysis / Gluconeogenesis; Pentose and glucuronate interconversions; Galactose metabolism; Purine metabolism; Pyrimidine metabolism; Histidine metabolism; Glyoxylate and dicarboxylate metabolism; Vitamin B6 metabolism
